EMBL GEMs Pelodictyon phaeoclathratiforme BU 1: Membrane Lipid Metabolism
Organism: Pelodictyon phaeoclathratiforme BU 1
10 reactions and 8 genes.
The model file names no subsystems; reactions are grouped by the subsystem or pathway that their identifiers have in BiGG, VMH, KEGG or MetaCyc, so a group may be only a fragment of its pathway.

1. Acetyl-CoA C-acyltransferase (butanoyl-CoA) (r) (ACACT2r), EC 2.3.1.9
   Acetyl-CoA + Butanoyl-CoA <=> 3-Oxohexanoyl-CoA + CoA  (cytosol)

2. Acetyl-CoA C-acyltransferase (dodecanoyl-CoA) (r) (ACACT6r), EC 2.3.1.9
   Acetyl-CoA + Dodecanoyl-CoA (n-C12:0CoA) <=> 3-Oxotetradecanoyl-CoA + CoA  (cytosol)

3. Acetyl-CoA carboxylase (ACCOAC), EC 6.4.1.2
   Acetyl-CoA + ATP + Bicarbonate => ADP + H+ + Malonyl-CoA + Phosphate  (cytosol)
   Genes: WP_012507727.1 and WP_012507729.1

4. Malonyl-CoA-ACP transacylase (MCOATA), EC 2.3.1.86
   Acyl carrier protein + Malonyl-CoA <=> CoA + Malonyl-[acyl-carrier protein]  (cytosol)
   Genes: WP_012507031.1 or (WP_012507029.1 and WP_012507031.1)

5. Beta-ketoacyl-ACP synthase (KAS14), EC 2.3.1.86
   Acetyl-ACP + H+ + Malonyl-[acyl-carrier protein] => Acyl carrier protein + Acetoacetyl-ACP + CO2  (cytosol)
   Genes: WP_012507028.1 or WP_012507032.1 or WP_012507654.1

6. Acetyl-CoA ACP transacylase (ACOATA), EC 2.3.1.86
   Acyl carrier protein + Acetyl-CoA <=> Acetyl-ACP + CoA  (cytosol)
   Genes: WP_012507028.1 or WP_012507032.1 or WP_012507654.1 or (WP_012507029.1 and WP_012507654.1)

7. Beta-ketoacyl-ACP synthase (2) (KAS15), EC 2.3.1.180
   Acetyl-CoA + H+ + Malonyl-[acyl-carrier protein] => Acetoacetyl-ACP + CO2 + CoA  (cytosol)
   Genes: WP_012507028.1 or WP_012507032.1 or WP_012507654.1

8. 3-hydroxy-myristoyl-ACP synthesis (KAS16)
   Dodecanoyl-ACP (n-C12:0ACP) + 2 H+ + Malonyl-[acyl-carrier protein] + NADPH => (R)-3-Hydroxytetradecanoyl-[acyl-carrier protein] + Acyl carrier protein + CO2 + NADP+  (cytosol)
   Genes: WP_012507028.1 and WP_012507384.1

9. Malonyl-ACP decarboxylase (MACPD), EC 4.1.1.87
   H+ + Malonyl-[acyl-carrier protein] => Acetyl-ACP + CO2  (cytosol)
   Genes: WP_012507028.1 or WP_012507032.1 or WP_012507654.1

10. Acyl-CoA dehydrogenase (butanoyl-CoA) (ACOAD1f), EC 1.3.99.3
   Butanoyl-CoA + FAD <=> Crotonoyl-CoA + FADH2  (cytosol)

Genes: WP_012507727.1, WP_012507729.1, WP_012507028.1, WP_012507032.1, WP_012507654.1, WP_012507029.1, WP_012507384.1, WP_012507031.1